Organism: Zea mays. Proteins placed by automatic annotation (unreviewed entries).

Sub-pathway: 1-deoxy-D-xylulose 5-phosphate from D-glyceraldehyde 3-phosphate and pyruvate
Step 1 of 1: 1-deoxy-D-xylulose-5-phosphate synthase (EC 2.2.1.7). Genes: dxs1 (A4ZYX3), B4FRU2, B6SSS2, C0HG57, F2WM28, dxs2 (Q58I01), LOC606430 (A0A1D6HUR1), Zm00001eb287860 (A0A1D6M459), LOC100384006 (A0A1D6NVN1)
  D-glyceraldehyde 3-phosphate + pyruvate + H(+) = 1-deoxy-D-xylulose 5-phosphate + CO2 [RHEA:12605]

Pathway: 1-deoxy-D-xylulose 5-phosphate biosynthesis (metabolic intermediate biosynthesis) in Zea mays.
